Reactions with no subsystem in Vagococcus teuberi DSM 21459
Subsystem of EMBL GEMs Vagococcus teuberi DSM 21459, a genome-scale metabolic model of Vagococcus teuberi DSM 21459. It holds 16 reactions and 11 genes.

reaction | equation | compartment | EC | gene rule | PMID
3 hydroxyacyl CoA dehydrogenase  acetoacetyl CoA | Acetoacetyl-CoA + H+ + NADH <-> NAD+ + S 3 Hydroxybutyryl CoA | cytosol | - | WP_071457415.1 | -
3 hydroxyacyl CoA dehydratase  3 hydroxybutanoyl CoA | S 3 Hydroxybutyryl CoA <-> Crotonoyl-CoA + H2O | cytosol | - | - | -
IMP cyclohydrolase | 5-Formamido-1-(5-phospho-D-ribosyl)imidazole-4-carboxamide -> H2O + IMP | cytosol | 3.5.4.10 | WP_071457273.1 | -
Acetohydroxy acid isomeroreductase | (S)-2-Acetolactate + H+ + NADPH -> (R)-2,3-Dihydroxy-3-methylbutanoate + NADP+ | cytosol | 1.1.1.86 | WP_071457673.1 | -
3-ketoacyl-CoA thiolase | 3-Oxohexadecanoyl-CoA + CoA -> Acetyl-CoA + Tetradecanoyl-CoA (n-C14:0CoA) | cytosol | 2.3.1.9 | - | -
Hydroxymethylglutaryl CoA synthase (ir) | Acetoacetyl-CoA + Acetyl-CoA + H2O -> CoA + H+ + Hydroxymethylglutaryl CoA | cytosol | 2.3.3.10 | WP_071456507.1 | -
Hydroxymethylglutaryl CoA reductase (ir) | 2 H+ + 2 NADPH + Hydroxymethylglutaryl CoA -> CoA + 2 NADP+ + R Mevalonate | cytosol | 1.1.1.34 | WP_071456506.1 | -
Pyruvate synthase | CoA + Pyruvate + Ferredoxin (oxidized form 4:2) <-> Acetyl-CoA + CO2 + H+ + Ferredoxin (reduced form 4:2) | cytosol | - | WP_071457385.1 | -
Methylmalonate semialdehyde dehydrogenase | CoA + NAD+ + 2R 2 Methyl 3 oxopropanoate -> CO2 + NADH + Propanoyl-CoA | cytosol | - | WP_071456151.1 | -
Nicotinate phosphoribosyltransferase | Nicotinate D-ribonucleotide + Diphosphate <-> H+ + Nicotinate + 5-Phospho-alpha-D-ribose 1-diphosphate | cytosol | - | WP_071457880.1 | -
Phosphoglycerate mutase | 3-Phospho-D-glycerate <-> D-Glycerate 2-phosphate | cytosol | 5.4.2.12 | WP_071457114.1 or WP_084657238.1 | -
SCYSSL | 2 Reduced glutathione + S-Sulfo-L-cysteine <-> L-Cysteine + Oxidized glutathione + H+ + Sulfite | cytosol | - | - | -
Biomass reaction | 0.000215957 10-Formyltetrahydrofolate + 0.497466 L-Alanine + 0.000215957 S-Adenosyl-L-methionine + 0.286451 L-Arginine + 0.233442 L-Asparagine + 0.233442 L-Aspartate + 52.4155 ATP + 0.00504062 Calcium + 0.00504062 Chloride + 0.000557809 CoA + 9.68419e-05 Co2+ + 0.129292 CTP + 0.000686609 Cu2+ + 0.0886878 L-Cysteine + 0.0253397 DATP + 0.0261638 DCTP + 0.0261638 DGTP + 0.0253397 DTTP + 0.000215957 FAD + 0.00650293 Fe2+ + 0.00756142 Fe3+ + 0.254849 L-Glutamine + 0.254849 L-Glutamate + 0.59329 Glycine + 0.208303 GTP + 47.0666 H2O + 0.0917461 L-Histidine + 0.281354 L-Isoleucine + 0.189029 Potassium + 0.436303 L-Leucine + 0.332324 L-Lysine + 0.148832 L-Methionine + 0.00840103 Magnesium + 0.000215957 5,10-Methylenetetrahydrofolate + 0.000669178 Mn2+ + 9.68419e-05 Menaquinol 8 + 0.00177318 NAD+ + 0.000432883 NADP+ + 0.179414 L-Phenylalanine + 0.214074 L-Proline + 0.000215957 Pyridoxal 5'-phosphate + 0.000215957 Riboflavin + 0.208977 L-Serine + 0.004201 Sulfate + 0.000215957 5,6,7,8-Tetrahydrofolate + 0.000215957 Thiamine diphosphate + 0.245675 L-Threonine + 0.0550478 L-Tryptophan + 0.133541 L-Tyrosine + 0.0968419 Undecaprenyl-diphospho-N-acetylmuramoyl-(N-acetylglucosamine)-L-ala-D-glu-meso-2,6-diaminopimeloyl-D-ala-D-ala + 0.139553 UTP + 0.409798 L-Valine + 0.000330231 Zinc -> 52.2462 ADP + 52.2462 H+ + 52.242 Phosphate + 0.749462 Diphosphate | cytosol | - | - | -
Cystathionine g lyase | H2O + L Cystathionine -> 2-Oxobutanoate + L-Cysteine + Ammonium | cytosol | - | WP_071456901.1 | -
Cystathionine b lyase | H2O + L Cystathionine -> L-Homocysteine + Ammonium + Pyruvate | cytosol | - | WP_071456901.1 | -
Cystathionine b synthase | L-Homocysteine + L-Serine -> H2O + L Cystathionine | cytosol | - | - | -

Genes: WP_071456901.1, WP_071457415.1, WP_071456506.1, WP_071456507.1, WP_071457273.1, WP_071457673.1, WP_071456151.1, WP_071457880.1, WP_071457114.1, WP_084657238.1, WP_071457385.1